# Cytoskeleton organisation > microfilament network > actin polymerisation > actin-depolymerizing factor (ADF)

Organism: Prasinoderma coloniale
Source: MapMan bin assignment (PLAZA 5.0)

Genes assigned to this bin (2):
- PRCOL_00005947
- PRCOL_00003195

Identifier: 20.2.2.8
Parent bin: Cytoskeleton organisation > microfilament network > actin polymerisation
